A KEGG organism pathway
Organism: Rhodobacter xanthinilyticus (Prokaryotes > Bacteria > Alphaproteobacteria > Rhodobacter)
The steps and any description are KEGG's general ones. This genome's genes are matched to them by orthology.

Reaction sequence 1
1. Pyruvate => (S)-2-Acetolactate. (S)-2-Acetolactate + CO2 <=> 2 Pyruvate (R00226, EC 2.2.1.6). Catalysed by acetolactate synthase I/II/III large subunit: LPB142_06360; acetolactate synthase I/III small subunit: LPB142_06355.
2. (S)-2-Acetolactate <=> 3-Hydroxy-3-methyl-2-oxobutanoic acid (R05071, EC 1.1.1.86). Catalysed by ketol-acid reductoisomerase: LPB142_12945.
3. 3-Hydroxy-3-methyl-2-oxobutanoic acid <=> (R)-2,3-Dihydroxy-3-methylbutanoate. (R)-2,3-Dihydroxy-3-methylbutanoate + NADP+ <=> 3-Hydroxy-3-methyl-2-oxobutanoic acid + NADPH + H+ (R04440, EC 1.1.1.86). Catalysed by ketol-acid reductoisomerase: LPB142_12945.
  Alternative to steps 2-3: (S)-2-Acetolactate => (R)-2,3-Dihydroxy-3-methylbutanoate. (R)-2,3-Dihydroxy-3-methylbutanoate + NADP+ <=> (S)-2-Acetolactate + NADPH + H+ (R04439, EC 1.1.1.86). Catalysed by ketol-acid reductoisomerase: LPB142_12945.
4. (R)-2,3-Dihydroxy-3-methylbutanoate => 3-Methyl-2-oxobutanoic acid. (R)-2,3-Dihydroxy-3-methylbutanoate <=> 3-Methyl-2-oxobutanoic acid + H2O (R04441, EC 4.2.1.9). Catalysed by dihydroxy-acid dehydratase: LPB142_13365.
5. 3-Methyl-2-oxobutanoic acid => L-Valine. L-Valine + 2-Oxoglutarate <=> 3-Methyl-2-oxobutanoic acid + L-Glutamate (R01214, EC 2.6.1.42). Catalysed by branched-chain amino acid aminotransferase: LPB142_14535, LPB142_14845.
6. New starting compound: 2-Oxobutanoate => (S)-2-Aceto-2-hydroxybutanoate. Pyruvate + 2-Oxobutanoate <=> (S)-2-Aceto-2-hydroxybutanoate + CO2 (R08648, EC 2.2.1.6). Catalysed by acetolactate synthase I/II/III large subunit: LPB142_06360; acetolactate synthase I/III small subunit: LPB142_06355.
7. (S)-2-Aceto-2-hydroxybutanoate <=> (R)-3-Hydroxy-3-methyl-2-oxopentanoate (R05069, EC 1.1.1.86). Catalysed by ketol-acid reductoisomerase: LPB142_12945.
8. (R)-3-Hydroxy-3-methyl-2-oxopentanoate <=> (R)-2,3-Dihydroxy-3-methylpentanoate. (R)-2,3-Dihydroxy-3-methylpentanoate + NADP+ <=> (R)-3-Hydroxy-3-methyl-2-oxopentanoate + NADPH + H+ (R05068, EC 1.1.1.86). Catalysed by ketol-acid reductoisomerase: LPB142_12945.
9. (R)-2,3-Dihydroxy-3-methylpentanoate => (S)-3-Methyl-2-oxopentanoic acid. (R)-2,3-Dihydroxy-3-methylpentanoate <=> (S)-3-Methyl-2-oxopentanoic acid + H2O (R05070, EC 4.2.1.9). Catalysed by dihydroxy-acid dehydratase: LPB142_13365.
10. (S)-3-Methyl-2-oxopentanoic acid => L-Isoleucine. L-Isoleucine + 2-Oxoglutarate <=> (S)-3-Methyl-2-oxopentanoic acid + L-Glutamate (R02199, EC 2.6.1.42). Catalysed by branched-chain amino acid aminotransferase: LPB142_14535, LPB142_14845.

Reaction sequence 2
1. 3-Methyl-2-oxobutanoic acid + Acetyl-CoA => alpha-Isopropylmalate. alpha-Isopropylmalate + CoA <=> Acetyl-CoA + 3-Methyl-2-oxobutanoic acid + H2O (R01213, EC 2.3.3.13). Catalysed by 2-isopropylmalate synthase: LPB142_04500, LPB142_09105.
2. alpha-Isopropylmalate <=> (2R,3S)-3-Isopropylmalate. alpha-Isopropylmalate <=> 2-Isopropylmaleate + H2O (R03968, EC 4.2.1.33). Catalysed by 3-isopropylmalate/(R)-2-methylmalate dehydratase large subunit: LPB142_01240; 3-isopropylmalate/(R)-2-methylmalate dehydratase small subunit: LPB142_01245. Then: (2R,3S)-3-Isopropylmalate <=> 2-Isopropylmaleate + H2O (R04001, EC 4.2.1.33). Catalysed by 3-isopropylmalate/(R)-2-methylmalate dehydratase large subunit: LPB142_01240; 3-isopropylmalate/(R)-2-methylmalate dehydratase small subunit: LPB142_01245.
3. (2R,3S)-3-Isopropylmalate => 4-Methyl-2-oxopentanoate. (2R,3S)-3-Isopropylmalate + NAD+ <=> (2S)-2-Isopropyl-3-oxosuccinate + NADH + H+ (R04426, EC 1.1.1.85). Catalysed by 3-isopropylmalate dehydrogenase: LPB142_01260. Then: 4-Methyl-2-oxopentanoate + CO2 <=> (2S)-2-Isopropyl-3-oxosuccinate (R01652). Non-enzymatic.

Reaction sequence 3 (genes listed for only part of it)
1. Pyruvate => (R)-2-Methylmalate. Reaction R07399. No gene is listed for this step.
2. (R)-2-Methylmalate => 2-Methylmaleate. (R)-2-Methylmalate <=> 2-Methylmaleate + H2O (R03896, EC 4.2.1.35). Catalysed by 3-isopropylmalate/(R)-2-methylmalate dehydratase large subunit: LPB142_01240; 3-isopropylmalate/(R)-2-methylmalate dehydratase small subunit: LPB142_01245.
3. 2-Methylmaleate => D-erythro-3-Methylmalate. 2-Methylmaleate + H2O <=> D-erythro-3-Methylmalate (R03898, EC 4.2.1.35). Catalysed by 3-isopropylmalate/(R)-2-methylmalate dehydratase large subunit: LPB142_01240; 3-isopropylmalate/(R)-2-methylmalate dehydratase small subunit: LPB142_01245.
4. D-erythro-3-Methylmalate => 2-Oxobutanoate. 2-Oxobutanoate + CO2 + NADH + H+ <=> D-erythro-3-Methylmalate + NAD+ (R00994, EC 1.1.1.85). Catalysed by 3-isopropylmalate dehydrogenase: LPB142_01260.

Further reactions
  L-Threonine => 2-Oxobutanoate. L-Threonine <=> 2-Oxobutanoate + Ammonia (R00996, EC 4.3.1.19). Catalysed by threonine dehydratase: LPB142_01585.
  L-Leucine <=> 4-Methyl-2-oxopentanoate. L-Leucine + 2-Oxoglutarate <=> 4-Methyl-2-oxopentanoate + L-Glutamate (R01090, EC 2.6.1.42). Catalysed by branched-chain amino acid aminotransferase: LPB142_14535, LPB142_14845.

Compounds on the reference map, across all species
Pyruvate; Acetyl-CoA; 2-Oxobutanoate; L-Leucine; 3-Methyl-2-oxobutanoic acid; L-Valine; L-Threonine; 4-Methyl-2-oxopentanoate; L-Isoleucine; (S)-3-Methyl-2-oxopentanoic acid; 2-Methylmaleate; alpha-Isopropylmalate; (R)-2-Methylmalate; 2-Isopropylmaleate; 3-Hydroxy-3-methyl-2-oxobutanoic acid; (2S)-2-Isopropyl-3-oxosuccinate; (R)-2,3-Dihydroxy-3-methylbutanoate; (2R,3S)-3-Isopropylmalate; (S)-2-Aceto-2-hydroxybutanoate; (R)-2,3-Dihydroxy-3-methylpentanoate; (S)-2-Acetolactate; D-erythro-3-Methylmalate; (R)-3-Hydroxy-3-methyl-2-oxopentanoate

This pathway is Valine, leucine and isoleucine biosynthesis - Rhodobacter xanthinilyticus.
KEGG pathway rhp00290
Class: Metabolism > Amino acid metabolism

Modules complete in this genome
  Valine/isoleucine biosynthesis, pyruvate => valine / 2-oxobutanoate => isoleucine (M00019)
  Isoleucine biosynthesis, threonine => 2-oxobutanoate => isoleucine (M00570)
  Leucine biosynthesis, 2-oxoisovalerate => 2-oxoisocaproate (M00432)

Related pathways
  Glycine, serine and threonine metabolism; Valine, leucine and isoleucine degradation; Pyruvate metabolism
